Pathway: Phenylalanine metabolism - Bacteroides eggerthii
KEGG pathway beg00360
Organism: Bacteroides eggerthii (Prokaryotes > Bacteria > Bacteroidota > Bacteroides)
The steps and any description are KEGG's general ones. This genome's genes are matched to them by orthology.
Class: Metabolism > Amino acid metabolism

Reactions:
Phenylacetic acid => Phenylacetyl-CoA. ATP + Phenylacetic acid + CoA <=> AMP + Diphosphate + Phenylacetyl-CoA (R02539, EC 6.2.1.30). Catalysed by phenylacetate-CoA ligase: INE88_03633.
Phenylacetyl-CoA => Phenylacetic acid. Phenylacetyl-CoA + H2O <=> Phenylacetic acid + CoA (R09840, EC 3.1.2.-). Catalysed by acyl-CoA thioesterase: paaI (INE88_01694).
Phenylpyruvate <=> L-Phenylalanine. L-Phenylalanine + 2-Oxoglutarate <=> Phenylpyruvate + L-Glutamate (R00694, EC 2.6.1.1, 2.6.1.9). Catalysed by aspartate aminotransferase: INE88_01315, aspC (INE88_04151); histidinol-phosphate aminotransferase: hisC (INE88_00542).
